EMBL GEMs Hydrobacter penzbergensis DSM 25353: Nucleotide Salvage Pathway
Organism: Hydrobacter penzbergensis DSM 25353
86 reactions and 44 genes.
The model file names no subsystems; reactions are grouped by the subsystem or pathway that their identifiers have in BiGG, VMH, KEGG or MetaCyc, so a group may be only a fragment of its pathway.

reaction | equation | compartment | EC | gene rule | PMID
ADK1: Adenylate kinase | AMP + ATP <=> 2 ADP | cytosol | 2.7.4.3 | WP_092725776.1 | -
ADK3: Adentylate kinase (GTP) | AMP + GTP <=> ADP + GDP | cytosol | 2.7.4.4 | WP_092725776.1 or WP_092726737.1 | -
AMPN: AMP nucleosidase | AMP + H2O => Adenine + Alpha-D-Ribose 5-phosphate | cytosol | 3.2.2.4 | WP_092721582.1 | -
ADD: Adenine deaminase | Adenine + H+ + H2O => Hypoxanthine + Ammonium | cytosol | 3.5.4.2 | WP_092724044.1 or WP_092724088.1 | -
HXAND: Hypoxanthine dehydrogenase | H2O + Hypoxanthine + NAD+ => H+ + NADH + Xanthine | cytosol | 1.17.1.4 | WP_092723421.1 or WP_092723424.1 or WP_092723482.1 | -
PUNP7: Purine-nucleoside phosphorylase (Xanthosine) | Phosphate + Xanthosine <=> Alpha-D-Ribose 1-phosphate + Xanthine | cytosol | 2.4.2.1 | WP_092727037.1 | -
PUNP1: Purine-nucleoside phosphorylase (Adenosine) | Adenosine + Phosphate <=> Adenine + Alpha-D-Ribose 1-phosphate | cytosol | 2.4.2.1 | WP_092727037.1 | -
PUNP2: Purine-nucleoside phosphorylase (Deoxyadenosine) | Deoxyadenosine + Phosphate <=> 2-Deoxy-D-ribose 1-phosphate + Adenine | cytosol | 2.4.2.1 | WP_092727037.1 | -
DURIPP: Deoxyuridine phosphorylase | Deoxyuridine + Phosphate <=> 2-Deoxy-D-ribose 1-phosphate + Uracil | cytosol | 2.4.2.4 | WP_092727037.1 | -
PUNP4: Purine-nucleoside phosphorylase (Deoxyguanosine) | Deoxyguanosine + Phosphate <=> 2-Deoxy-D-ribose 1-phosphate + Guanine | cytosol | 2.4.2.4 | WP_092727037.1 | -
PUNP6: Purine-nucleoside phosphorylase (Deoxyinosine) | Deoxyinosine + Phosphate <=> 2-Deoxy-D-ribose 1-phosphate + Hypoxanthine | cytosol | 2.4.2.4 | WP_092727037.1 | -
HXPRT: Hypoxanthine phosphoribosyltransferase (Hypoxanthine) | Hypoxanthine + 5-Phospho-alpha-D-ribose 1-diphosphate => IMP + Diphosphate | cytosol | 2.4.2.8 | WP_092721775.1 | -
NTD11: 5'-nucleotidase (IMP) | H2O + IMP => Inosine + Phosphate | cytosol | 3.1.3.5 | WP_092724531.1 | -
PUNP5: Purine-nucleoside phosphorylase (Inosine) | Inosine + Phosphate <=> Hypoxanthine + Alpha-D-Ribose 1-phosphate | cytosol | 2.4.2.15 | WP_092727037.1 | -
PUNP3: Purine-nucleoside phosphorylase (Guanosine) | Guanosine + Phosphate <=> Guanine + Alpha-D-Ribose 1-phosphate | cytosol | 2.4.2.15 | WP_092727037.1 | -
GUAPRT: Guanine phosphoribosyltransferase | Guanine + 5-Phospho-alpha-D-ribose 1-diphosphate => GMP + Diphosphate | cytosol | 2.4.2.8 | WP_092721775.1 | -
GK1: Guanylate kinase (GMP:ATP) | ATP + GMP <=> ADP + GDP | cytosol | 2.7.4.8 | WP_092726737.1 | -
NTD9: 5'-nucleotidase (GMP) | GMP + H2O => Guanosine + Phosphate | cytosol | 3.1.3.5 | WP_092724531.1 | -
PYNP2r: Pyrimidine-nucleoside phosphorylase (uracil) | Phosphate + Uridine <=> Alpha-D-Ribose 1-phosphate + Uracil | cytosol | 2.4.2.3 | WP_092721380.1 | -
UPPRT: Uracil phosphoribosyltransferase | 5-Phospho-alpha-D-ribose 1-diphosphate + Uracil => Diphosphate + UMP | cytosol | 2.4.2.9 | WP_026770026.1 or WP_092724087.1 or WP_092726606.1 | -
NTD2: 5'-nucleotidase (UMP) | H2O + UMP => Phosphate + Uridine | cytosol | 3.1.3.5 | WP_092724531.1 or WP_092726263.1 | -
UMPK: UMP kinase | ATP + UMP <=> ADP + UDP | cytosol | 2.7.4.4 | WP_026768410.1 or WP_092721659.1 | -
XAND: Xanthine dehydrogenase | H2O + NAD+ + Xanthine => H+ + NADH + Urate | cytosol | 1.17.1.4 | WP_092723421.1 or WP_092723424.1 or WP_092723482.1 | -
AP4AS: Ap4A synthetase | 2 ATP + H+ => P1,P4-Bis(5'-adenosyl) tetraphosphate + Diphosphate | cytosol | 2.7.7 | WP_092726732.1 | -
AP4AH: Ap4A hydrolase | P1,P4-Bis(5'-adenosyl) tetraphosphate + H2O => 2 ADP + 2 H+ | cytosol | 3.6.1.41 | WP_092723744.1 | -
ATPHs: ATP amine hydrolysis (spontaneous) | ATP + H+ + H2O => ITP + Ammonium | cytosol | 3.5.4.18 | none (spontaneous) | -
ADK4: Adentylate kinase (ITP) | AMP + ITP <=> ADP + IDP | cytosol | - | WP_092725776.1 | -
NTP10: Nucleoside-triphosphatase (ITP) | H2O + ITP => H+ + IDP + Phosphate | cytosol | 3.6.1.5 | WP_092724156.1 | -
NTPP9: Nucleoside triphosphate pyrophosphorylase (itp) | H2O + ITP => H+ + IMP + Diphosphate | cytosol | 3.6.1.8 | WP_092723929.1 or WP_092727019.1 | -
CSND: Cytosine deaminase | Cytosine + H+ + H2O => Ammonium + Uracil | cytosol | 3.5.4.1 | WP_092723476.1 | -
CYTK1: Cytidylate kinase (CMP) | ATP + CMP <=> ADP + CDP | cytosol | 2.7.4.25 | WP_092721659.1 | -
NDPK3: Nucleoside-diphosphate kinase (ATP:CDP) | ATP + CDP <=> ADP + CTP | cytosol | 2.7.4.6 | WP_092725581.1 | -
NTP5: Nucleoside-triphosphatase (CTP) | CTP + H2O => CDP + H+ + Phosphate | cytosol | 3.6.1.5 | WP_092724156.1 | -
RNDR3: Ribonucleoside-diphosphate reductase (CDP) | CDP + Reduced thioredoxin => DCDP + H2O + Oxidized thioredoxin | cytosol | 1.17.4.1 | WP_092722162.1 | -
CYTK2: Cytidylate kinase (dCMP) | ATP + DCMP <=> ADP + DCDP | cytosol | 2.7.4.25 | WP_092721659.1 | -
NDPK7: Nucleoside-diphosphate kinase (ATP:dCDP) | ATP + DCDP <=> ADP + DCTP | cytosol | 2.7.4.6 | WP_092725581.1 | -
DCTPD: DCTP deaminase | DCTP + H+ + H2O => DUTP + Ammonium | cytosol | 3.5.4.13 | WP_092721906.1 | -
DUTPDP: DUTP diphosphatase | DUTP + H2O => DUMP + H+ + Diphosphate | cytosol | 3.6.1.23 | WP_092723576.1 or WP_092723929.1 | -
NTD1: 5'-nucleotidase (dUMP) | DUMP + H2O => Deoxyuridine + Phosphate | cytosol | 3.1.3.89 | WP_092726263.1 | -
DURIK1: Deoxyuridine kinase (ATP:Deoxyuridine) | ATP + Deoxyuridine => ADP + DUMP + H+ | cytosol | 2.7.1.21 | WP_092721580.1 | -
TMDS: Thymidylate synthase | DUMP + 5,10-Methylenetetrahydrofolate => 7,8-Dihydrofolate + DTMP | cytosol | 2.1.1.45 | WP_092721841.1 | -
DTMPK: DTMP kinase | ATP + DTMP <=> ADP + DTDP | cytosol | 2.7.4.9 | - | -
NDPK4: Nucleoside-diphosphate kinase (ATP:dTDP) | ATP + DTDP <=> ADP + DTTP | cytosol | 2.7.4.6 | WP_092725581.1 | -
NTPP7: Nucleoside triphosphate pyrophosphorylase (dttp) | DTTP + H2O => DTMP + H+ + Diphosphate | cytosol | 3.6.1.19 | WP_092723929.1 | -
NTD5: 5'-nucleotidase (dTMP) | DTMP + H2O => Phosphate + Thymidine | cytosol | 3.1.3.89 | WP_092726263.1 | -
TMDK1: Thymidine kinase (ATP:thymidine) | ATP + Thymidine => ADP + DTMP + H+ | cytosol | 2.7.1.21 | WP_092721580.1 | -
URIDK2r: Uridylate kinase (dUMP) | ATP + DUMP <=> ADP + DUDP | cytosol | 2.7.4.9 | WP_026768410.1 or WP_092721659.1 | -
NDPK6: Nucleoside-diphosphate kinase (ATP:dUDP) | ATP + DUDP <=> ADP + DUTP | cytosol | 2.7.4.6 | WP_092725581.1 | -
NTPP3: Nucleoside triphosphate pyrophosphorylase (dctp) | DCTP + H2O => DCMP + H+ + Diphosphate | cytosol | 3.6.1.65 | WP_092723929.1 | -
NTPP4: Nucleoside triphosphate pyrophosphorylase (ctp) | CTP + H2O => CMP + H+ + Diphosphate | cytosol | 3.6.1.8 | WP_092723929.1 | -
DCYTD: Deoxycytidine deaminase | Deoxycytidine + H+ + H2O => Deoxyuridine + Ammonium | cytosol | 3.5.4.5 | WP_092722557.1 | -
DGUNC: Diguanylate cyclase | 2 GTP => 2 Diphosphate + Cyclic diguanosine monophosphate | cytosol | - | WP_092721419.1 or WP_092722561.1 or WP_092722863.1 or WP_092723368.1 or WP_092726001.1 or WP_092726371.1 or WP_092726461.1 | -
GTPHs: GTP amine hydrolysis (spontaneous) | GTP + H+ + H2O => Ammonium + XTP | cytosol | - | none (spontaneous) | -
NTPP11: Nucleoside triphosphate pyrophosphorylase (xtp) | H2O + XTP => H+ + Diphosphate + Xanthosine 5'-phosphate | cytosol | 3.6.1.66 | WP_092727019.1 | -
NTD10: 5'-nucleotidase (XMP) | H2O + Xanthosine 5'-phosphate => Phosphate + Xanthosine | cytosol | 3.1.3.5 | WP_092724531.1 | -
LDGUNPD: Linear diguanylate phosphodiesterase | H2O + 5-Phosphoguanylyl(3->5)guanosine => 2 GMP + H+ | cytosol | - | - | -
NDPK1: Nucleoside-diphosphate kinase (ATP:GDP) | ATP + GDP <=> ADP + GTP | cytosol | 2.7.4.6 | WP_092725581.1 | -
NDPK2: Nucleoside-diphosphate kinase (ATP:UDP) | ATP + UDP <=> ADP + UTP | cytosol | 2.7.4.6 | WP_092725581.1 | -
NTPP8: Nucleoside triphosphate pyrophosphorylase (utp) | H2O + UTP => H+ + Diphosphate + UMP | cytosol | 3.6.1.8 | WP_092723929.1 | -
NNATr: Nicotinate-nucleotide adenylyltransferase | ATP + H+ + Nicotinate D-ribonucleotide <=> Deamino-NAD+ + Diphosphate | cytosol | 2.7.7.18 | WP_092725745.1 | -
NTD12pp: 5'-nucleotidase (dIMP) (periplasm) | DIMP + H2O => Deoxyinosine + Phosphate | periplasm | - | WP_092724531.1 | -
NTD1pp: 5'-nucleotidase (dUMP) | DUMP + H2O => Deoxyuridine + Phosphate | periplasm | 3.1.3.89 | WP_092724531.1 | -
NTD2pp: 5'-nucleotidase (UMP) | H2O + UMP => Phosphate + Uridine | periplasm | 3.1.3.5 | WP_092724531.1 | -
NTD3pp: 5'-nucleotidase (dCMP) | DCMP + H2O => Deoxycytidine + Phosphate | periplasm | 3.1.3.89 | WP_092724531.1 | -
NTD4: 5'-nucleotidase (CMP) | CMP + H2O => Cytidine + Phosphate | cytosol | 3.1.3.91 | WP_092724531.1 or WP_092726919.1 | -
CYTD: Cytidine deaminase | Cytidine + H+ + H2O => Ammonium + Uridine | cytosol | 3.5.4.5 | WP_092722557.1 | -
NTD6pp: 5'-nucleotidase (dAMP) | DAMP + H2O => Deoxyadenosine + Phosphate | periplasm | 3.1.3.89 | WP_092724531.1 | -
NTD7: 5'-nucleotidase (AMP) | AMP + H2O => Adenosine + Phosphate | cytosol | 3.1.3.5 | WP_092724531.1 or WP_092726919.1 | -
ADNK1: Adenosine kinase | Adenosine + ATP => ADP + AMP + H+ | cytosol | 2.7.1.74 | WP_026774687.1 or WP_092725776.1 or WP_092726190.1 | -
NTD8pp: 5'-nucleotidase (dGMP) | DGMP + H2O => Deoxyguanosine + Phosphate | periplasm | 3.1.3.89 | WP_092724531.1 | -
NTD9pp: 5'-nucleotidase (GMP) | GMP + H2O => Guanosine + Phosphate | periplasm | 3.1.3.5 | WP_092724531.1 | -
NTP3: Nucleoside-triphosphatase (GTP) | GTP + H2O => GDP + H+ + Phosphate | cytosol | 3.6.5.6 | WP_092724156.1 | -
NTPP2: Nucleoside triphosphate pyrophosphorylase (gtp) | GTP + H2O => GMP + H+ + Diphosphate | cytosol | 3.6.1.8 | WP_092723929.1 or WP_092725970.1 | -
NTPP6: Nucleoside triphosphate pyrophosphorylase (atp) | ATP + H2O => AMP + H+ + Diphosphate | cytosol | 3.6.1.8 | WP_092723929.1 | -
RNDR1: Ribonucleoside-diphosphate reductase (ADP) | ADP + Reduced thioredoxin => DADP + H2O + Oxidized thioredoxin | cytosol | 1.17.4.1 | WP_092722162.1 | -
DADK: Deoxyadenylate kinase | ATP + DAMP <=> ADP + DADP | cytosol | 2.7.4.3 | WP_092721623.1 or WP_092725776.1 | -
NDPK8: Nucleoside-diphosphate kinase (ATP:dADP) | ATP + DADP <=> ADP + DATP | cytosol | 2.7.4.6 | WP_092725581.1 | -
DATPHs: DATP amine hydrolysis (spontaneous) | DATP + H+ + H2O => DITP + Ammonium | cytosol | - | none (spontaneous) | -
NTPP10: Nucleoside triphosphate pyrophosphorylase (ditp) | DITP + H2O => DIMP + H+ + Diphosphate | cytosol | 3.6.1.66 | WP_092723929.1 or WP_092727019.1 | -
NTD12: 5'-nucleotidase (dIMP) | DIMP + H2O => Deoxyinosine + Phosphate | cytosol | - | - | -
NTPP5: Nucleoside triphosphate pyrophosphorylase (datp) | DATP + H2O => DAMP + H+ + Diphosphate | cytosol | 3.6.1.19 | WP_092723929.1 | -
RNDR2: Ribonucleoside-diphosphate reductase (GDP) | GDP + Reduced thioredoxin => DGDP + H2O + Oxidized thioredoxin | cytosol | 1.17.4.1 | WP_092722162.1 | -
DGK1: Deoxyguanylate kinase (dGMP:ATP) | ATP + DGMP <=> ADP + DGDP | cytosol | 2.7.4.8 | WP_092726737.1 | -
NDPK5: Nucleoside-diphosphate kinase (ATP:dGDP) | ATP + DGDP <=> ADP + DGTP | cytosol | 2.7.4.6 | WP_092725581.1 | -
NTPP1: Nucleoside triphosphate pyrophosphorylase (dgtp) | DGTP + H2O => DGMP + H+ + Diphosphate | cytosol | 3.6.1.19 | WP_092723929.1 or WP_092725970.1 | -
RNDR4: Ribonucleoside-diphosphate reductase (UDP) | Reduced thioredoxin + UDP => DUDP + H2O + Oxidized thioredoxin | cytosol | 1.17.4.1 | WP_092722162.1 | -